Methionine Metabolism in Devosia epidermidihirudinis E84
Subsystem of EMBL GEMs Devosia epidermidihirudinis E84, a genome-scale metabolic model of Devosia epidermidihirudinis E84. It holds 14 reactions and 13 genes.
The model file names no subsystems; reactions are grouped by the subsystem or pathway that their identifiers have in BiGG, VMH, KEGG or MetaCyc, so a group may be only a fragment of its pathway.

1. Adenosylhomocysteinase, EC 3.3.1.1
   S-Adenosyl-L-homocysteine + H2O <-> Adenosine + L-Homocysteine  (cytosol)
   Genes: WP_046139271.1

2. Methionine synthase, EC 2.1.1.13
   5-Methyltetrahydrofolate + L-Homocysteine -> H+ + L-Methionine + 5,6,7,8-Tetrahydrofolate  (cytosol)
   Genes: WP_046138512.1 or WP_046140272.1

3. Methionine adenosyltransferase, EC 2.5.1.6
   ATP + H2O + L-Methionine -> S-Adenosyl-L-methionine + Phosphate + Diphosphate  (cytosol)
   Genes: WP_046139825.1

4. Methionine oxidation (spontaneous)
   Hydrogen peroxide + L-Methionine -> H2O + L-Methionine Sulfoxide  (cytosol)
   Genes: none (spontaneous)

5. L-methionine-S-oxide reductase, EC 1.8.4.14
   L-Methionine Sulfoxide + Reduced thioredoxin -> H2O + L-Methionine + Oxidized thioredoxin  (cytosol)
   Genes: WP_052726581.1 or (WP_046139368.1 and WP_046139834.1)

6. Methionine oxidation 2 (spontaneous)
   Hydrogen peroxide + L-Methionine -> H2O + L-methionine-R-sulfoxide  (cytosol)
   Genes: none (spontaneous)

7. L-methionine-R-sulfoxide reductase, EC 1.8.4.14
   L-methionine-R-sulfoxide + Reduced thioredoxin -> H2O + L-Methionine + Oxidized thioredoxin  (cytosol)
   Genes: WP_046139177.1 or WP_052726581.1 or (WP_046139368.1 and WP_046139962.1)

8. METS, EC 2.1.1.13
   5-Methyltetrahydrofolate + L-Homocysteine -> L-Methionine + 5,6,7,8-Tetrahydrofolate  (cytosol)
   Genes: WP_046138512.1 or WP_046140272.1

9. S-adenosylhomocysteine nucleosidase, EC 3.2.2.9
   S-Adenosyl-L-homocysteine + H2O -> Adenine + S-Ribosyl-L-homocysteine  (cytosol)
   Genes: WP_046140312.1

10. Homoserine O trans acetylase, EC 2.3.1.31
   Acetyl-CoA + L-Homoserine <-> CoA + O Acetyl L homoserine  (cytosol)
   Genes: WP_046140580.1

11. O acetylhomoserine  thiol  lyase, EC 2.5.1.49
   Hydrogen sulfide + O Acetyl L homoserine -> Acetate + H+ + L-Homocysteine  (cytosol)
   Genes: WP_046139850.1

12. Homoserine O-succinyltransferase, EC 2.3.1.46
   L-Homoserine + Succinyl-CoA -> CoA + O-Succinyl-L-homoserine  (cytosol)
   Genes: WP_046140580.1

13. O-succinylhomoserine lyase (L-cysteine), EC 2.5.1.48
   L-Cysteine + O-Succinyl-L-homoserine -> L-Cystathionine + H+ + Succinate  (cytosol)

14. Cystathionine b-lyase, EC 4.4.1.8
   L-Cystathionine + H2O -> L-Homocysteine + Ammonium + Pyruvate  (cytosol)
   Genes: WP_082092502.1